Organism: Mus musculus (translated from human by orthology)

Regulation collected from pathway and interaction resources:
1. Icam5 (Intercellular adhesion molecule 5) acts on [this gene product] [ICELLNET; PMID 32822567]
2. Igfbp7 acts on [this gene product] [ICELLNET; PMID 32822567]
3. Igfbpl1 (Insulin-like growth factor-binding protein-like 1) acts on [this gene product] [ICELLNET; PMID 32822567]
4. Lep (Leptin) acts on [this gene product] [Cellinker, ICELLNET, Wojtowicz2020; PMID 32822567]
5. Ltf (Lactotransferrin) acts on [this gene product] [ICELLNET; PMID 32822567]
6. Mpz acts on [this gene product] [Cellinker, Wojtowicz2020; PMID 32822567]
7. Ncam1 acts on [this gene product] [Cellinker; PMID 32589946]
8. Pigr (Polymeric immunoglobulin receptor) acts on [this gene product] [Cellinker, Wojtowicz2020; PMID 32822567]
9. Prtg (Protogenin) acts on [this gene product] [Cellinker, Wojtowicz2020; PMID 32822567]
10. Wfikkn2 (WAP, Kazal, immunoglobulin, Kunitz and NTR domain-containing protein 2) acts on [this gene product] [ICELLNET; PMID 32822567]

Target: Islr2
Identifier: Q5RKR3
Protein name: Immunoglobulin superfamily containing leucine-rich repeat protein 2